A KEGG organism pathway
Organism: Maricaulis maris (Prokaryotes > Bacteria > Alphaproteobacteria > Maricaulis)
The steps and any description are KEGG's general ones. This genome's genes are matched to them by orthology.
Only part of this genome's gene assignments is listed here.

[Reaction sequence 1 (genes listed for only part of it)]
Step 1: Glycine + Lipoylprotein => [Protein]-S8-aminomethyldihydrolipoyllysine + CO2. Reaction R03425.
Step 2: [Protein]-S8-aminomethyldihydrolipoyllysine + Tetrahydrofolate <=> Dihydrolipoylprotein + 5,10-Methylenetetrahydrofolate + Ammonia (R04125, EC 2.1.2.10). Catalysed by glycine cleavage system T protein (aminomethyltransferase): Mmar10_2211.
Step 3: Dihydrolipoylprotein => Lipoylprotein. Dihydrolipoylprotein + NAD+ <=> Lipoylprotein + NADH + H+ (R03815, EC 1.8.1.4). Catalysed by dihydrolipoyl dehydrogenase: Mmar10_0709, Mmar10_1425, Mmar10_2813.
Step 4: From the substrate of step 2: Glycine + Tetrahydrofolate => Ammonia + 5,10-Methylenetetrahydrofolate. Glycine + Tetrahydrofolate + NAD+ <=> 5,10-Methylenetetrahydrofolate + Ammonia + CO2 + NADH + H+ (R01221, EC 1.4.1.27). Catalysed by dihydrolipoyl dehydrogenase: Mmar10_0709, Mmar10_1425, Mmar10_2813; glycine cleavage system T protein (aminomethyltransferase): Mmar10_2211.

[Further reactions]
O-Phospho-L-homoserine => L-Threonine. O-Phospho-L-homoserine + H2O <=> L-Threonine + Orthophosphate (R01466, EC 4.2.3.1). Catalysed by threonine synthase: Mmar10_1039.
Glycine <=> L-Serine. 5,10-Methylenetetrahydrofolate + Glycine + H2O <=> Tetrahydrofolate + L-Serine (R00945, EC 2.1.2.1). Catalysed by glycine hydroxymethyltransferase: Mmar10_1537.
L-Serine => Pyruvate. L-Serine <=> Pyruvate + Ammonia (R00220, EC 4.3.1.17, 4.3.1.19). Catalysed by L-serine dehydratase: Mmar10_1473; threonine dehydratase: Mmar10_1589.
L-Threonine <=> Glycine. L-Threonine <=> Glycine + Acetaldehyde (R00751, EC 4.1.2.48). Catalysed by threonine aldolase: Mmar10_2153.
Glycine <=> L-2-Amino-3-oxobutanoic acid. Acetyl-CoA + Glycine <=> CoA + L-2-Amino-3-oxobutanoic acid (R00371, EC 2.3.1.29). Catalysed by glycine C-acetyltransferase: Mmar10_1598.
Glycine <=> L-Allothreonine. L-Allothreonine <=> Glycine + Acetaldehyde (R06171, EC 4.1.2.48). Catalysed by threonine aldolase: Mmar10_2153.
L-Threonine => 2-Oxobutanoate. L-Threonine <=> 2-Oxobutanoate + Ammonia (R00996, EC 4.3.1.19). Catalysed by threonine dehydratase: Mmar10_1589.
L-Serine => L-Tryptophan. L-Serine + Indoleglycerol phosphate <=> L-Tryptophan + D-Glyceraldehyde 3-phosphate + H2O (R02722, EC 4.2.1.20). Catalysed by tryptophan synthase alpha chain: Mmar10_0090.
2-Phospho-D-glycerate <=> 3-Phospho-D-glycerate (R01518, EC 5.4.2.11). Catalysed by 2,3-bisphosphoglycerate-dependent phosphoglycerate mutase: Mmar10_2498.

The pathway described above: Glycine, serine and threonine metabolism - Maricaulis maris
KEGG pathway mmr00260
Class: Metabolism > Amino acid metabolism
